Carotenoid biosynthesis in Corynebacterium gottingense
Subsystem of 2041036.3 (emmamglass/ProbioticsAndWomensHealth), a genome-scale metabolic model of Corynebacterium gottingense. It holds 3 reactions and 1 gene.
The model file names no subsystems; reactions are grouped by the subsystem or pathway that their identifiers have in BiGG, VMH, KEGG or MetaCyc, so a group may be only a fragment of its pathway.
Gene identifiers with a prefix, such as cii:CIMIT_08705, appear to be sequence matches in KEGG and can belong to other species.

1. Prephytoene-Diphosphate Synthase, EC 2.5.1.32, 2.5.1.99
   2 Geranylgeranyl diphosphate => PPi + H+ + Prephytoene diphosphate  (cytosol)
   Genes: cii:CIMIT_08705

2. Prephytoene-Diphosphate Synthase, EC 2.5.1.32
   Prephytoene diphosphate <=> 15-cis-Phytoene + PPi + H+  (cytosol)
   Genes: cii:CIMIT_08705

3. PSase, EC 2.5.1.32
   Prephytoene diphosphate <=> Phytoene + PPi + H+  (cytosol)
   Genes: cii:CIMIT_08705